# Photosynthesis > photophosphorylation > cytochrome b6/f complex > assembly > assembly factor (HCF153)

Organism: Saccharum spontaneum
Source: MapMan bin assignment (PLAZA 5.0)

Genes assigned to this bin (3):
- Sspon.03G0026930-1B
- Sspon.03G0026930-2C
- Sspon.06G0009890-1A

Identifier: 1.1.2.9.3
Parent bin: Photosynthesis > photophosphorylation > cytochrome b6/f complex > assembly
